FGFR2c ligand binding and activation

Organism: Mus musculus
Source: Reactome R-MMU-190375; GO: fibroblast growth factor receptor signaling pathway (GO:0008543)

Inferred computationally, by protein orthology, from the curated human pathway; names of forms and residue numbers follow that pathway's proteins.

PMID: 16597617

Part of: FGFR2 ligand binding and activation

Steps in order:

Step 1: FGFR2c binds to FGF
Inputs: HS [extracellular region] + 2 FGFR2c [plasma membrane] + 2 FGFR2c-binding FGFs [extracellular region]
Outputs: FGFR2c homodimer bound to FGF [plasma membrane]
Positive regulators: HS [extracellular region]
Where:
  HS = heparan sulfate
  FGFR2c = any of FGFR2c long (Fgfr2), FGFR2c short (Fgfr2)
  FGFR2c-binding FGFs = any of FGF1, FGF2(143-288) (Fgf2), FGF4, FGF5-1, FGF6, FGF8-1, Fgf9, FGF16, FGF17-1, FGF18, FGF20, GalNAc-T178-FGF23(25-251)
  GalNAc-T178-FGF23(25-251): with O-(N-acetylamino)galactosyl-L-threonine at 178
  FGFR2c homodimer bound to FGF = any of FGFR2c long homodimer bound to FGF, FGFR2c short homodimer bound to FGF
  FGFR2c long homodimer bound to FGF = complex of HS, 2 FGFR2c-binding FGFs, FGFR2c long homodimer
  FGFR2c long homodimer = complex of 2 FGFR2c long (Fgfr2)
  FGFR2c short homodimer bound to FGF = complex of HS, 2 FGFR2c-binding FGFs, FGFR2c short homodimer
  FGFR2c short homodimer = complex of 2 FGFR2c short (Fgfr2)
PMID: 16597617, 15863029
Followed by: step 2

Step 2: Autocatalytic phosphorylation of FGFR2c
Inputs: 16 ATP [cytosol] + FGFR2c homodimer bound to FGF [plasma membrane]
Outputs: Activated FGFR2c homodimer bound to FGF [plasma membrane] + 16 ADP [cytosol]
Catalyst: FGFR2c homodimer bound to FGF [plasma membrane], protein tyrosine kinase activity (EC 2.7.10.2)
Where:
  Activated FGFR2c homodimer bound to FGF = any of Activated FGFR2c long homodimer, Activated FGFR2c short homodimer bound to FGF
  Activated FGFR2c long homodimer = complex of HS, 2 FGFR2c-binding FGFs, 2 p-8Y-FGFR2c long (Fgfr2)
  p-8Y-FGFR2c long (Fgfr2): with O4'-phospho-L-tyrosine at 466, O4'-phospho-L-tyrosine at 586, O4'-phospho-L-tyrosine at 588, O4'-phospho-L-tyrosine at 656, O4'-phospho-L-tyrosine at 657, O4'-phospho-L-tyrosine at 733, O4'-phospho-L-tyrosine at 769, O4'-phospho-L-tyrosine at 779
  Activated FGFR2c short homodimer bound to FGF = complex of HS, 2 FGFR2c-binding FGFs, 2 p-8Y-FGFR2-5 (Fgfr2)
  p-8Y-FGFR2-5 (Fgfr2): with O4'-phospho-L-tyrosine at 464, O4'-phospho-L-tyrosine at 584, O4'-phospho-L-tyrosine at 586, O4'-phospho-L-tyrosine at 654, O4'-phospho-L-tyrosine at 655, O4'-phospho-L-tyrosine at 731, O4'-phospho-L-tyrosine at 767, O4'-phospho-L-tyrosine at 777
PMID: 11294897, 1656221, 8622701, 1379698, 1697263
Leads on, in another pathway, to: Activated FGFR2 binds PLCG1 (in Phospholipase C-mediated cascade; FGFR2); Activated FGFR2 binds SHC1 (in SHC-mediated cascade:FGFR2); Activated FGFR2 binds FRS3 (in FRS-mediated FGFR2 signaling); Activated FGFR2 binds FRS2 (in FRS-mediated FGFR2 signaling)

Members (13): Fgf1, Fgf16, Fgf17, Fgf18, Fgf2, Fgf20, Fgf23, Fgf4, Fgf5, Fgf6, Fgf8, Fgf9, Fgfr2